Organism: Miscanthus sinensis
Source: MapMan bin assignment (PLAZA 5.0)

CCB maturation system (9):
Misin01G303000, Misin02G294300, Misin05G383500, Misin06G388000, Misin09G138700, Misin10G085700, Misin10G117200, Misin11G244000, Misin12G252100

CCS maturation system (5):
Misin02G054100, Misin10G014900, MisinT471200, MisinT203000, Misin01G071300

Factor (2):
Misin05G396700, Misin06G405800

Factor (3):
Misin02G309000, Misin17G247300, Misin01G319700

Factor (2):
Misin01G070100 Misin02G055100

Factor (2):
Misin05G304100, MisinT419900

MapMan bin: Photosynthesis > photophosphorylation > cytochrome b6/f complex > assembly
Identifier: 1.1.2.9
Parent bin: Photosynthesis > photophosphorylation > cytochrome b6/f complex
Child terms with annotated genes: Photosynthesis > photophosphorylation > cytochrome b6/f complex > assembly > CCB cytochrome b6 maturation system (system IV) (9); Photosynthesis > photophosphorylation > cytochrome b6/f complex > assembly > CCS cytochrome f/c6 maturation system (system II) (5); Photosynthesis > photophosphorylation > cytochrome b6/f complex > assembly > assembly factor (HCF153) (2); Photosynthesis > photophosphorylation > cytochrome b6/f complex > assembly > assembly factor (HCF222) (3); Photosynthesis > photophosphorylation > cytochrome b6/f complex > assembly > assembly factor (HCF164) (2); Photosynthesis > photophosphorylation > cytochrome b6/f complex > assembly > assembly factor (DAC) (2)
